A KEGG organism pathway
Organism: Helicoverpa armigera (cotton bollworm) (Eukaryotes > Animals > Insects > Lepidoptera)
Genes are placed on KEGG's reference pathway by orthology. The organism may not use every step.

## Reaction sequence 1
1. D-Fructose 6-phosphate => D-Glucosamine 6-phosphate. L-Glutamine + D-Fructose 6-phosphate <=> L-Glutamate + D-Glucosamine 6-phosphate (R00768, EC 2.6.1.16). Catalysed by glutamine---fructose-6-phosphate transaminase (isomerizing): 110371289.
2. D-Glucosamine 6-phosphate => N-Acetyl-D-glucosamine 6-phosphate. Acetyl-CoA + D-Glucosamine 6-phosphate <=> CoA + N-Acetyl-D-glucosamine 6-phosphate (R02058, EC 2.3.1.4). Catalysed by glucosamine-phosphate N-acetyltransferase: Gnpnat (110378614).
3. N-Acetyl-D-glucosamine 6-phosphate <=> N-Acetyl-alpha-D-glucosamine 1-phosphate (R08193, EC 5.4.2.3). Catalysed by phosphoacetylglucosamine mutase: nst (110373567).
4. N-Acetyl-alpha-D-glucosamine 1-phosphate => UDP-N-acetyl-alpha-D-glucosamine. UTP + N-Acetyl-alpha-D-glucosamine 1-phosphate <=> Diphosphate + UDP-N-acetyl-alpha-D-glucosamine (R00416, EC 2.7.7.23). Catalysed by UDP-N-acetylglucosamine/UDP-N-acetylgalactosamine diphosphorylase: mmy (110380128).

## Reaction sequence 2
1. alpha-D-Glucose => alpha-D-Glucose 6-phosphate. ATP + alpha-D-Glucose <=> ADP + alpha-D-Glucose 6-phosphate (R01786, EC 2.7.1.1). Catalysed by hexokinase: Hex-A (110381271), 110382227.
2. alpha-D-Glucose 6-phosphate <=> D-Glucose 1-phosphate. D-Glucose 1-phosphate <=> alpha-D-Glucose 6-phosphate (R00959, EC 5.4.2.2). Catalysed by phosphoglucomutase: Pgm1 (110381432); phosphoglucomutase / phosphopentomutase: Pgm2a (110379133).
3. D-Glucose 1-phosphate <=> UDP-glucose. UTP + D-Glucose 1-phosphate <=> Diphosphate + UDP-glucose (R00289, EC 2.7.7.9). Catalysed by UTP--glucose-1-phosphate uridylyltransferase: UGP (110376763).

## Reaction sequence 3
1. D-Mannose => D-Mannose 6-phosphate. ATP + D-Mannose <=> ADP + D-Mannose 6-phosphate (R01326, EC 2.7.1.1). Catalysed by hexokinase: Hex-A, 110382227.
2. D-Mannose 6-phosphate <=> D-Mannose 1-phosphate (R01818, EC 5.4.2.8). Catalysed by phosphomannomutase: Pmm2 (110381462).
3. D-Mannose 1-phosphate <=> GDP-mannose. GTP + D-Mannose 1-phosphate <=> Diphosphate + GDP-mannose (R00885, EC 2.7.7.13). Catalysed by mannose-1-phosphate guanylyltransferase: Gmppb (110377210).

## Reaction sequence 4
1. alpha-D-Galactose => alpha-D-Galactose 1-phosphate. ATP + alpha-D-Galactose <=> ADP + alpha-D-Galactose 1-phosphate (R01092, EC 2.7.1.6). Catalysed by galactokinase: 110379007.
2. alpha-D-Galactose 1-phosphate <=> UDP-alpha-D-galactose. UDP-glucose + alpha-D-Galactose 1-phosphate <=> D-Glucose 1-phosphate + UDP-alpha-D-galactose (R00955, EC 2.7.7.12). Catalysed by UDPglucose--hexose-1-phosphate uridylyltransferase: Galt (110383322).

## Reaction sequence 5 (genes listed for only part of it)
1. UDP-glucose => UDP-glucuronate. UDP-glucose + H2O + 2 NAD+ <=> UDP-glucuronate + 2 NADH + 2 H+ (R00286, EC 1.1.1.22). Catalysed by UDPglucose 6-dehydrogenase: sgl (110382987).
2. UDP-glucuronate => UDP-D-xylose. UDP-glucuronate <=> UDP-D-xylose + CO2 (R01384, EC 4.1.1.35). Catalysed by UDP-glucuronate decarboxylase: Uxs (110383728).
3. UDP-D-xylose <=> UDP-L-arabinose. Reaction R01473. No gene is listed for this step.

## Further reactions
N-Acetyl-alpha-D-galactosamine 1-phosphate <=> UDP-N-acetyl-D-galactosamine. UTP + N-Acetyl-alpha-D-galactosamine 1-phosphate <=> Diphosphate + UDP-N-acetyl-D-galactosamine (R10183, EC 2.7.7.83). Catalysed by UDP-N-acetylglucosamine/UDP-N-acetylgalactosamine diphosphorylase: mmy.
D-Fructose 6-phosphate <=> D-Mannose 6-phosphate. D-Mannose 6-phosphate <=> D-Fructose 6-phosphate (R00772, EC 5.3.1.8). Catalysed by mannose-6-phosphate isomerase: Mpi (110379911).
UDP-glucose <=> UDP-alpha-D-galactose (R00291, EC 5.1.3.2). Catalysed by UDP-glucose 4-epimerase: Gale (110377633).
D-Glucosamine 6-phosphate => D-Fructose 6-phosphate. D-Glucosamine 6-phosphate + H2O <=> D-Fructose 6-phosphate + Ammonia (R00765, EC 3.5.99.6). Catalysed by glucosamine-6-phosphate deaminase: Oscillin (110380399).
Chitin => N-Acetyl-D-glucosamine. Chitin + H2O <=> N-Acetyl-D-glucosamine + Chitin (R01206, EC 3.2.1.14). Catalysed by chitinase: Cht11 (110376874).
N-Acetyl-D-glucosamine 6-phosphate => D-Glucosamine 6-phosphate. N-Acetyl-D-glucosamine 6-phosphate + H2O <=> D-Glucosamine 6-phosphate + Acetate (R02059, EC 3.5.1.25). Catalysed by N-acetylglucosamine-6-phosphate deacetylase: 110378243.
D-Glucosamine => D-Glucosamine 6-phosphate. ATP + D-Glucosamine <=> ADP + D-Glucosamine 6-phosphate (R01961, EC 2.7.1.1). Catalysed by hexokinase: Hex-A, 110382227.
Chitin => Chitobiose. Chitin + H2O <=> Chitobiose + Chitin (R02334, EC 3.2.1.14). Catalysed by chitinase: Cht11.
Chitobiose => N-Acetyl-D-glucosamine. Chitobiose + H2O <=> 2 N-Acetyl-D-glucosamine (R00022, EC 3.2.1.52). Catalysed by hexosaminidase: Hexo2 (110378367), Hexo1 (110384340), 110384543.
alpha-D-Glucose 6-phosphate <=> beta-D-Fructose 6-phosphate (R02740, EC 5.3.1.9). Catalysed by glucose-6-phosphate isomerase: Pgi (110383073).
alpha-D-Glucose 6-phosphate <=> D-Fructose 6-phosphate (R13199, EC 5.3.1.9). Catalysed by glucose-6-phosphate isomerase: Pgi.
D-Fructose => D-Fructose 6-phosphate. ATP + D-Fructose <=> ADP + D-Fructose 6-phosphate (R00760, EC 2.7.1.1). Catalysed by hexokinase: Hex-A, 110382227.
N-Acetyl-D-galactosamine => N-Acetyl-alpha-D-galactosamine 1-phosphate. N-Acetyl-D-galactosamine + ATP <=> N-Acetyl-alpha-D-galactosamine 1-phosphate + ADP (R08967, EC 2.7.1.157). Catalysed by N-acetylgalactosamine kinase: Galk (110380006).

Name of this pathway: Amino sugar and nucleotide sugar metabolism - Helicoverpa armigera (cotton bollworm)
KEGG pathway haw00520
Class: Metabolism > Glycan biosynthesis and metabolism

## Modules complete in this genome
UDP-Glc biosynthesis, Glc => UDP-Glc (M00549)
UDP-Gal biosynthesis, Gal => UDP-Gal (M00554)
UDP-GlcNAc biosynthesis, eukaryotes, Fru-6P => UDP-GlcNAc (M00892)
GDP-Man biosynthesis, Man => GDP-Man (M01015)
GDP-Man biosynthesis, Fru-6P => GDP-Man (M01000)
